EMBL GEMs Nitrosospira briensis Nsp8: Fatty Acid Metabolism
Organism: Nitrosospira briensis Nsp8
7 reactions and 2 genes.
The model file names no subsystems; reactions are grouped by the subsystem or pathway that their identifiers have in BiGG, VMH, KEGG or MetaCyc, so a group may be only a fragment of its pathway.

1. Stearoyl CoA desaturase  n C180CoA   n C181CoA, EC 1.14.19.1
   H+ + NADPH + O2 + Stearoyl-CoA (n-C18:0CoA) -> 2 H2O + NADP+ + Octadecenoyl-CoA (n-C18:1CoA)  (cytosol)

2. Fatty acid oxidation (tetradecanoate)
   ATP + 7 CoA + 6 FAD + 6 H2O + 6 NAD+ + Tetradecanoate (n-C14:0) -> 7 Acetyl-CoA + AMP + 6 FADH2 + 6 H+ + 6 NADH + Diphosphate  (cytosol)

3. FAO10
   ATP + 9 CoA + 7 FAD + 8 H2O + 8 NAD+ + Octadecenoate (n-C18:1) -> 9 Acetyl-CoA + AMP + 7 FADH2 + 8 H+ + 8 NADH + Diphosphate  (cytosol)

4. Fatty acid oxidation (n-C16:0)
   ATP + 8 CoA + 7 FAD + 7 H2O + Hexadecanoate (n-C16:0) + 7 NAD+ -> 8 Acetyl-CoA + AMP + 7 FADH2 + 7 H+ + 7 NADH + Diphosphate  (cytosol)

5. FAS200
   3 H+ + Malonyl-CoA + 2 NADPH + Octadecanoate (n-C18:0) -> CO2 + CoA + H2O + 2 NADP+ + Arachidic acid  (cytosol)

6. Malonyl-CoA Decarboxylase cytoplasmic, EC 4.1.1.9
   H+ + Malonyl-CoA -> Acetyl-CoA + CO2  (cytosol)
   Genes: WP_074798461.1

7. PLCD
   H2O + Phosphatidyl 1D myo inositol -> 1,2-Diacyl-sn-glycerol (dihexadecanoyl, n-C16:0) + H+ + 1D-myo-Inositol 1-phosphate  (cytosol)
   Genes: WP_074794394.1

Genes: WP_074798461.1, WP_074794394.1